MapMan bin: Phytohormone action > signalling peptides > CRP (cysteine-rich-peptide) category > RALF/RALFL-peptide activity > RALF/RALFL-precursor polypeptide
Species: Marchantia polymorpha
Database: MapMan bin assignment (MapMan store resource 538)
Identifier: 11.10.2.4.1
Parent bin: Phytohormone action > signalling peptides > CRP (cysteine-rich-peptide) category > RALF/RALFL-peptide activity

Genes assigned to this bin (3):
- mapoly0002s0166
- mapoly0040s0047
- mapoly0076s0067
